Fatty acid oxidation in Micrococcus luteus RIT305
Subsystem of AGORA2 Micrococcus luteus RIT305, a genome-scale metabolic model of Micrococcus luteus RIT305, version 2.01. It holds 8 reactions and 10 genes.
Reactions are grouped by the subsystem they have in other AGORA2 strains.

- Acetyl-CoA + Butanoyl-CoA <=> 3-Oxohexanoyl-CoA + Coenzyme A in the cytoplasm. acetyl-CoA C-acyltransferase (butanoyl-CoA) (r) (EC 2.3.1.16), encoded by Micrococcus_luteus_RIT305__.RAST.CDS.1602 or Micrococcus_luteus_RIT305__.RAST.CDS.577 or Micrococcus_luteus_RIT305__.RAST.CDS.1497 or Micrococcus_luteus_RIT305__.RAST.CDS.2446 or Micrococcus_luteus_RIT305__.RAST.CDS.1467 or Micrococcus_luteus_RIT305__.RAST.CDS.2345 or Micrococcus_luteus_RIT305__.RAST.CDS.528 or Micrococcus_luteus_RIT305__.RAST.CDS.528 or Micrococcus_luteus_RIT305__.RAST.CDS.2345 or Micrococcus_luteus_RIT305__.RAST.CDS.1467 or Micrococcus_luteus_RIT305__.RAST.CDS.2446 or Micrococcus_luteus_RIT305__.RAST.CDS.1602 or Micrococcus_luteus_RIT305__.RAST.CDS.577 or Micrococcus_luteus_RIT305__.RAST.CDS.1497.
- Acetyl-CoA + Hexanoyl-CoA (n-C6:0CoA) <=> 3-Oxooctanoyl-CoA + Coenzyme A in the cytoplasm. acetyl-CoA C-acyltransferase (hexanoyl-CoA) (r) (EC 2.3.1.16), encoded by Micrococcus_luteus_RIT305__.RAST.CDS.528 or Micrococcus_luteus_RIT305__.RAST.CDS.2345 or Micrococcus_luteus_RIT305__.RAST.CDS.1467 or Micrococcus_luteus_RIT305__.RAST.CDS.2446 or Micrococcus_luteus_RIT305__.RAST.CDS.1602 or Micrococcus_luteus_RIT305__.RAST.CDS.577 or Micrococcus_luteus_RIT305__.RAST.CDS.1497.
- Acetyl-CoA + Octanoyl-CoA (n-C8:0CoA) <=> 3-Oxodecanoyl-CoA + Coenzyme A in the cytoplasm. acetyl-CoA C-acyltransferase (octanoyl-CoA) (r) (EC 2.3.1.16), encoded by Micrococcus_luteus_RIT305__.RAST.CDS.528 or Micrococcus_luteus_RIT305__.RAST.CDS.2345 or Micrococcus_luteus_RIT305__.RAST.CDS.2446 or Micrococcus_luteus_RIT305__.RAST.CDS.1467 or Micrococcus_luteus_RIT305__.RAST.CDS.577 or Micrococcus_luteus_RIT305__.RAST.CDS.1602 or Micrococcus_luteus_RIT305__.RAST.CDS.1497.
- Acetyl-CoA + Decanoyl-CoA (n-C10:0CoA) <=> 3-Oxododecanoyl-CoA + Coenzyme A in the cytoplasm. acetyl-CoA C-acyltransferase (decanoyl-CoA) (r) (EC 2.3.1.16), encoded by Micrococcus_luteus_RIT305__.RAST.CDS.528 or Micrococcus_luteus_RIT305__.RAST.CDS.2345 or Micrococcus_luteus_RIT305__.RAST.CDS.2446 or Micrococcus_luteus_RIT305__.RAST.CDS.1467 or Micrococcus_luteus_RIT305__.RAST.CDS.1497 or Micrococcus_luteus_RIT305__.RAST.CDS.577 or Micrococcus_luteus_RIT305__.RAST.CDS.1602.
- Acetyl-CoA + Dodecanoyl-CoA (n-C12:0CoA) <=> 3-Oxotetradecanoyl-CoA + Coenzyme A in the cytoplasm. acetyl-CoA C-acyltransferase (dodecanoyl-CoA) (r) (EC 2.3.1.16), encoded by Micrococcus_luteus_RIT305__.RAST.CDS.577 or Micrococcus_luteus_RIT305__.RAST.CDS.1602 or Micrococcus_luteus_RIT305__.RAST.CDS.1497 or Micrococcus_luteus_RIT305__.RAST.CDS.2446 or Micrococcus_luteus_RIT305__.RAST.CDS.1467 or Micrococcus_luteus_RIT305__.RAST.CDS.2345 or Micrococcus_luteus_RIT305__.RAST.CDS.528.
- Acetyl-CoA + Tetradecanoyl-CoA (n-C14:0CoA) <=> 3-oxopalmitoyl-CoA(4-) + Coenzyme A in the cytoplasm. acetyl-CoA C-acyltransferase (tetradecanoyl-CoA) (r) (EC 2.3.1.16), encoded by Micrococcus_luteus_RIT305__.RAST.CDS.1497 or Micrococcus_luteus_RIT305__.RAST.CDS.577 or Micrococcus_luteus_RIT305__.RAST.CDS.1602 or Micrococcus_luteus_RIT305__.RAST.CDS.2446 or Micrococcus_luteus_RIT305__.RAST.CDS.1467 or Micrococcus_luteus_RIT305__.RAST.CDS.2345 or Micrococcus_luteus_RIT305__.RAST.CDS.528.
- acyl carrier protein + Acetyl-CoA <=> Acetyl-ACP + Coenzyme A in the cytoplasm. Acetyl Coenzyme A Acp Transacylase (EC 2.3.1.38), encoded by Micrococcus_luteus_RIT305__.RAST.CDS.274 and Micrococcus_luteus_RIT305__.RAST.CDS.272.
- acyl carrier protein + Malonyl-CoA <=> Coenzyme A + Malonyl-[acyl-carrier protein] in the cytoplasm. Malonyl Coenzyme A-Acp Transacylase (EC 2.3.1.85), encoded by Micrococcus_luteus_RIT305__.RAST.CDS.275.